Organism: Chenopodium quinoa
Source: MapMan bin assignment (MapMan store resource 546)

Genes assigned to this bin (12):
aur62002023-ra, aur62002194-ra, aur62003778-ra, aur62004476-ra, aur62006139-ra, aur62007476-ra, aur62015517-ra, aur62018916-ra, aur62019350-ra, aur62023475-ra, aur62027730-ra, aur62039934-ra

MapMan bin: Carbohydrate metabolism > trehalose metabolism > trehalose-6-phosphate phosphatase
Identifier: 3.3.2
Parent bin: Carbohydrate metabolism > trehalose metabolism
